Rexo2
Organism: Rattus norvegicus (translated from human by orthology)
Identifier: A0A0G2K038

Regulation collected from pathway and interaction resources:
1. A0A0G2JSI8 regulates transcription of Rexo2 [HTRIdb; PMID 20610535]